D-alanine biosynthesis in [Clostridium] symbiosum WAL-14163

Class: Amino-acid biosynthesis. Proteins placed by automatic annotation (unreviewed entries).

Sub-pathway: D-alanine from L-alanine
Step 1 of 1: alanine racemase (EC 5.1.1.1). Genes: HMPREF9474_03775 (E7GS80), HMPREF9474_04174 (E7GTC9)
  L-alanine = D-alanine [RHEA:20249]
